D-alanine biosynthesis in Buchananella hordeovulneris

Class: Amino-acid biosynthesis. Proteins placed by automatic annotation (unreviewed entries).

Sub-pathway: D-alanine from L-alanine
Step 1 of 1: alanine racemase (EC 5.1.1.1). Genes: BSZ40_01260 (A0A1Q5PYQ9)
  L-alanine = D-alanine [RHEA:20249]
